Organism: Physcomitrium patens
Source: MapMan bin assignment (PLAZA 5.0)

Genes assigned to this bin (2):
- LOC112276024 (uncharacterized LOC112276024)
- LOC112288724 (uncharacterized LOC112288724)

MapMan bin: Protein homeostasis > autophagy > phagophore expansion > membrane shuttling > ATG9-transport factor (ATG27)
Identifier: 19.3.3.5.2
Parent bin: Protein homeostasis > autophagy > phagophore expansion > membrane shuttling
